Heme O biosynthesis in Thermomonas hydrothermalis

Class: Porphyrin-containing compound metabolism. Proteins placed by automatic annotation (unreviewed entries).

Sub-pathway: heme O from protoheme
Step 1 of 1: heme o synthase (EC 2.5.1.141). Genes: cyoE (SAMN02745204_00202, A0A1M4SHQ9)
  heme b + (2E,6E)-farnesyl diphosphate + H2O = Fe(II)-heme o + diphosphate [RHEA:28070]
